Multi-process regulation > calcium-dependent signalling > SnRK2-interacting calcium sensor activities > SCSsister-clade calcium sensor
Amborella trichopoda, MapMan bin assignment (PLAZA 5.0)

Identifier: 27.7.3.2
Parent bin: Multi-process regulation > calcium-dependent signalling > SnRK2-interacting calcium sensor activities

Genes assigned to this bin (1):
- ATR0606G003
